L-valine degradation in Roseobacter ponti

Class: Amino-acid degradation. Proteins placed by automatic annotation (unreviewed entries).

Member: 3-hydroxyisobutyrate dehydrogenase (EC 1.1.1.31). Genes: mmsB (G3256_10030, A0A858SS28)
  3-hydroxy-2-methylpropanoate + NAD(+) = 2-methyl-3-oxopropanoate + NADH + H(+) [RHEA:17681]
